Pathway: Inositol phosphate metabolism - Varroa jacobsoni
KEGG pathway vja00562
Organism: Varroa jacobsoni (Eukaryotes > Animals > other Arthropods > Chelicerates)
Projected from a reference pathway through KEGG orthologs, so not all of it need apply to this organism.
Class: Metabolism > Carbohydrate metabolism

Inositol phosphate metabolism, Ins(1,3,4)P3 => phytate (module M00132, complete in this genome):
1. 1D-myo-Inositol 1,3,4-trisphosphate => 1D-myo-Inositol 1,3,4,6-tetrakisphosphate. ATP + 1D-myo-Inositol 1,3,4-trisphosphate <=> ADP + 1D-myo-Inositol 1,3,4,6-tetrakisphosphate (R03429, EC 2.7.1.159). Catalysed by inositol-1,3,4-trisphosphate 5/6-kinase / inositol-tetrakisphosphate 1-kinase: 111262704.
2. 1D-myo-Inositol 1,3,4,6-tetrakisphosphate => 1D-myo-Inositol 1,3,4,5,6-pentakisphosphate. ATP + 1D-myo-Inositol 1,3,4,6-tetrakisphosphate <=> ADP + 1D-myo-Inositol 1,3,4,5,6-pentakisphosphate (R03478, EC 2.7.1.140). Catalysed by inositol-polyphosphate multikinase: 111265418, 111265422.
3. 1D-myo-Inositol 1,3,4,5,6-pentakisphosphate => Phytic acid. Phytic acid + ADP <=> 1D-myo-Inositol 1,3,4,5,6-pentakisphosphate + ATP (R05202, EC 2.7.1.158). Catalysed by inositol-pentakisphosphate 2-kinase: Ipk1 (111272396).

Inositol phosphate metabolism, PI=> PIP2 => Ins(1,4,5)P3 => Ins(1,3,4,5)P4 (module M00130, partly present):
1. 1-Phosphatidyl-D-myo-inositol => 1-Phosphatidyl-1D-myo-inositol 4-phosphate. ATP + 1-Phosphatidyl-D-myo-inositol <=> ADP + 1-Phosphatidyl-1D-myo-inositol 4-phosphate (R03361, EC 2.7.1.67). Catalysed by phosphatidylinositol 4-kinase A: Pi4KIIIalpha (111270905); phosphatidylinositol 4-kinase type 2: 111269107; phosphatidylinositol 4-kinase B: fwd (111270020).
2. 1-Phosphatidyl-1D-myo-inositol 4-phosphate => 1-Phosphatidyl-D-myo-inositol 4,5-bisphosphate. ATP + 1-Phosphatidyl-1D-myo-inositol 4-phosphate <=> ADP + 1-Phosphatidyl-D-myo-inositol 4,5-bisphosphate (R03469, EC 2.7.1.68). Catalysed by 1-phosphatidylinositol-4-phosphate 5-kinase: 111261529, PIP4K (111268037).
3. 1-Phosphatidyl-D-myo-inositol 4,5-bisphosphate => D-myo-Inositol 1,4,5-trisphosphate. 1-Phosphatidyl-D-myo-inositol 4,5-bisphosphate + H2O <=> D-myo-Inositol 1,4,5-trisphosphate + 1,2-Diacyl-sn-glycerol (R03435, EC 3.1.4.11). Catalysed by phosphatidylinositol phospholipase C, gamma-1: sl (111264790); phosphatidylinositol phospholipase C, delta: 111264082, 111264083; phosphatidylinositol phospholipase C, beta: Plc21C (111269181), 111260870, 111262666.
4. D-myo-Inositol 1,4,5-trisphosphate => 1D-myo-Inositol 1,3,4,5-tetrakisphosphate. Reaction R03433. No gene is listed for this step.

Inositol phosphate metabolism, Ins(1,3,4,5)P4 => Ins(1,3,4)P3 => myo-inositol (module M00131, partly present):
1. 1D-myo-Inositol 1,3,4,5-tetrakisphosphate => 1D-myo-Inositol 1,3,4-trisphosphate. 1D-myo-Inositol 1,3,4,5-tetrakisphosphate + H2O <=> 1D-myo-Inositol 1,3,4-trisphosphate + Orthophosphate (R03430, EC 3.1.3.56). Catalysed by inositol polyphosphate 5-phosphatase INPP5A: 5PtaseI (111268269); inositol polyphosphate 5-phosphatase INPP5J/K: 111265641.
2. 1D-myo-Inositol 1,3,4-trisphosphate => D-myo-Inositol 3,4-bisphosphate. 1D-myo-Inositol 1,3,4-trisphosphate + H2O <=> D-myo-Inositol 3,4-bisphosphate + Orthophosphate (R03427, EC 3.1.3.57). Catalysed by inositol polyphosphate 1-phosphatase: Ipp (111269204).
3. D-myo-Inositol 3,4-bisphosphate => 1D-myo-Inositol 3-phosphate. Reaction R04372. No gene is listed for this step.
4. 1D-myo-Inositol 3-phosphate => myo-Inositol. 1D-myo-Inositol 3-phosphate + H2O <=> myo-Inositol + Orthophosphate (R01187, EC 3.1.3.25). Catalysed by myo-inositol-1(or 4)-monophosphatase: 111263644, 111273407.

Further reactions:
1-Phosphatidyl-D-myo-inositol => Inositol 1-phosphate. 1-Phosphatidyl-D-myo-inositol + H2O <=> Inositol 1-phosphate + 1,2-Diacyl-sn-glycerol (R03332, EC 3.1.4.11). Catalysed by phosphatidylinositol phospholipase C, gamma-1: sl; phosphatidylinositol phospholipase C, delta: 111264082, 111264083; phosphatidylinositol phospholipase C, beta: Plc21C, 111260870, 111262666.
Inositol 1-phosphate => myo-Inositol. Inositol 1-phosphate + H2O <=> myo-Inositol + Orthophosphate (R01185, EC 3.1.3.25). Catalysed by myo-inositol-1(or 4)-monophosphatase: 111263644, 111273407.
3-Oxopropanoate => Acetyl-CoA. 3-Oxopropanoate + CoA + NAD+ <=> Acetyl-CoA + CO2 + NADH + H+ (R00705, EC 1.2.1.18, 1.2.1.27). Catalysed by malonate-semialdehyde dehydrogenase (acetylating) / methylmalonate-semialdehyde dehydrogenase: 111258619.
3-Oxopropanoate => Acetyl-CoA. 3-Oxopropanoate + CoA + NADP+ <=> Acetyl-CoA + CO2 + NADPH + H+ (R00706, EC 1.2.1.18). Catalysed by malonate-semialdehyde dehydrogenase (acetylating) / methylmalonate-semialdehyde dehydrogenase: 111258619.
Glycerone phosphate => D-Glyceraldehyde 3-phosphate. D-Glyceraldehyde 3-phosphate <=> Glycerone phosphate (R01015, EC 5.3.1.1). Catalysed by triosephosphate isomerase (TIM): Tpi (111270727), 111264945.
myo-Inositol => D-Glucuronate. myo-Inositol + Oxygen <=> D-Glucuronate + H2O (R01184, EC 1.13.99.1). Catalysed by inositol oxygenase: Miox (111263113).
myo-Inositol => 1-Phosphatidyl-D-myo-inositol. CDP-diacylglycerol + myo-Inositol <=> CMP + 1-Phosphatidyl-D-myo-inositol (R01802, EC 2.7.8.11). Catalysed by CDP-diacylglycerol--inositol 3-phosphatidyltransferase: Pis (111271154).
1-Phosphatidyl-D-myo-inositol => 1-Phosphatidyl-1D-myo-inositol 3-phosphate. ATP + 1-Phosphatidyl-D-myo-inositol <=> ADP + 1-Phosphatidyl-1D-myo-inositol 3-phosphate (R03362, EC 2.7.1.137, 2.7.1.154). Catalysed by phosphatidylinositol 3-kinase: Pi3K59F (111260050); phosphatidylinositol-4-phosphate 3-kinase: 111272736.
1-Phosphatidyl-1D-myo-inositol 3-phosphate => 1-Phosphatidyl-D-myo-inositol. 1-Phosphatidyl-1D-myo-inositol 3-phosphate + H2O <=> 1-Phosphatidyl-D-myo-inositol + Orthophosphate (R03363, EC 3.1.3.67). Catalysed by phosphatidylinositol-3,4,5-trisphosphate 3-phosphatase and dual-specificity protein phosphatase PTEN: 111261763.
Phosphatidylinositol-3,4,5-trisphosphate => 1-Phosphatidyl-D-myo-inositol 4,5-bisphosphate. Phosphatidylinositol-3,4,5-trisphosphate + H2O <=> 1-Phosphatidyl-D-myo-inositol 4,5-bisphosphate + Orthophosphate (R04513, EC 3.1.3.67). Catalysed by phosphatidylinositol-3,4,5-trisphosphate 3-phosphatase and dual-specificity protein phosphatase PTEN: 111261763.
1-Phosphatidyl-D-myo-inositol 4,5-bisphosphate => 1-Phosphatidyl-1D-myo-inositol 4-phosphate. 1-Phosphatidyl-D-myo-inositol 4,5-bisphosphate + H2O <=> 1-Phosphatidyl-1D-myo-inositol 4-phosphate + Orthophosphate (R04404, EC 3.1.3.36). Catalysed by inositol polyphosphate 5-phosphatase INPP5B/F: Ocrl (111271426); inositol polyphosphate 5-phosphatase INPP5E: INPP5E (111265731); synaptojanin: Synj (111263609).
1-Phosphatidyl-1D-myo-inositol 4-phosphate => 1-Phosphatidyl-1D-myo-inositol 3,4-bisphosphate. ATP + 1-Phosphatidyl-1D-myo-inositol 4-phosphate <=> ADP + 1-Phosphatidyl-1D-myo-inositol 3,4-bisphosphate (R05795, EC 2.7.1.154). Catalysed by phosphatidylinositol-4-phosphate 3-kinase: 111272736.
1-Phosphatidyl-1D-myo-inositol 3-phosphate => 1-Phosphatidyl-1D-myo-inositol 3,5-bisphosphate. ATP + 1-Phosphatidyl-1D-myo-inositol 3-phosphate <=> ADP + 1-Phosphatidyl-1D-myo-inositol 3,5-bisphosphate (R05802, EC 2.7.1.150). Catalysed by 1-phosphatidylinositol-3-phosphate 5-kinase: fab1 (111267290).
1-Phosphatidyl-1D-myo-inositol 3,5-bisphosphate => 1-Phosphatidyl-1D-myo-inositol 5-phosphate. 1-Phosphatidyl-1D-myo-inositol 3,5-bisphosphate + H2O <=> 1-Phosphatidyl-1D-myo-inositol 5-phosphate + Orthophosphate (R10928, EC 3.1.3.95). Catalysed by myotubularin-related protein 1/2: mtm (111260882); myotubularin-related protein 6/7/8: Mtmr6 (111260796).
1-Phosphatidyl-D-myo-inositol 4,5-bisphosphate => Phosphatidylinositol-3,4,5-trisphosphate. ATP + 1-Phosphatidyl-D-myo-inositol 4,5-bisphosphate <=> ADP + Phosphatidylinositol-3,4,5-trisphosphate (R04545, EC 2.7.1.153). Catalysed by phosphatidylinositol-4,5-bisphosphate 3-kinase catalytic subunit alpha/beta/delta: Pi3K92E (111269825).
Phosphatidylinositol-3,4,5-trisphosphate => 1-Phosphatidyl-1D-myo-inositol 3,4-bisphosphate. Phosphatidylinositol-3,4,5-trisphosphate + H2O <=> 1-Phosphatidyl-1D-myo-inositol 3,4-bisphosphate + Orthophosphate (R09827, EC 3.1.3.36). Catalysed by inositol polyphosphate 5-phosphatase INPP5B/F: Ocrl; inositol polyphosphate 5-phosphatase INPP5E: INPP5E; synaptojanin: Synj.
1-Phosphatidyl-1D-myo-inositol 3,5-bisphosphate => 1-Phosphatidyl-1D-myo-inositol 3-phosphate. 1-Phosphatidyl-1D-myo-inositol 3,5-bisphosphate + H2O <=> 1-Phosphatidyl-1D-myo-inositol 3-phosphate + Orthophosphate (R12124, EC 3.1.3.-). Catalysed by phosphatidylinositol 3,5-bisphosphate 5-phosphatase: FIG4 (111268288).
1-Phosphatidyl-1D-myo-inositol 4-phosphate => 1-Phosphatidyl-D-myo-inositol. 1-Phosphatidyl-1D-myo-inositol 4-phosphate + H2O <=> 1-Phosphatidyl-D-myo-inositol + Orthophosphate (R11680, EC 3.1.3.-). Catalysed by phosphatidylinositol 4-phosphatase: Sac1 (111271177); phosphatidylinositol 4-phosphatase: 111263489.
D-myo-Inositol 1,4,5-trisphosphate => 1D-myo-Inositol 1,4-bisphosphate. D-myo-Inositol 1,4,5-trisphosphate + H2O <=> 1D-myo-Inositol 1,4-bisphosphate + Orthophosphate (R03394, EC 3.1.3.56). Catalysed by inositol polyphosphate 5-phosphatase INPP5A: 5PtaseI; inositol polyphosphate 5-phosphatase INPP5J/K: 111265641.
1D-myo-Inositol 1,4-bisphosphate => myo-Inositol 4-phosphate. 1D-myo-Inositol 1,4-bisphosphate + H2O <=> myo-Inositol 4-phosphate + Orthophosphate (R03393, EC 3.1.3.57). Catalysed by inositol polyphosphate 1-phosphatase: Ipp.
myo-Inositol 4-phosphate => myo-Inositol. myo-Inositol 4-phosphate + H2O <=> myo-Inositol + Orthophosphate (R01186, EC 3.1.3.25). Catalysed by myo-inositol-1(or 4)-monophosphatase: 111263644, 111273407.
D-myo-Inositol 1,4,5-trisphosphate => 1D-myo-Inositol 1,4,5,6-tetrakisphosphate. ATP + D-myo-Inositol 1,4,5-trisphosphate <=> ADP + 1D-myo-Inositol 1,4,5,6-tetrakisphosphate (R05800, EC 2.7.1.151). Catalysed by inositol-polyphosphate multikinase: 111265418, 111265422.
1D-myo-Inositol 1,4,5,6-tetrakisphosphate => 1D-myo-Inositol 1,3,4,5,6-pentakisphosphate. ATP + 1D-myo-Inositol 1,4,5,6-tetrakisphosphate <=> ADP + 1D-myo-Inositol 1,3,4,5,6-pentakisphosphate (R05801, EC 2.7.1.151). Catalysed by inositol-polyphosphate multikinase: 111265418, 111265422.
1D-myo-Inositol 1,3,4,5-tetrakisphosphate => D-myo-Inositol 1,4,5-trisphosphate. 1D-myo-Inositol 1,3,4,5-tetrakisphosphate + H2O <=> D-myo-Inositol 1,4,5-trisphosphate + Orthophosphate (R03434, EC 3.1.3.62). Catalysed by multiple inositol-polyphosphate phosphatase / 2,3-bisphosphoglycerate 3-phosphatase: 111270065, 111270552.
1D-myo-Inositol 1,3,4-trisphosphate => 1D-myo-Inositol 1,3,4,5-tetrakisphosphate. ATP + 1D-myo-Inositol 1,3,4-trisphosphate <=> ADP + 1D-myo-Inositol 1,3,4,5-tetrakisphosphate (R03428, EC 2.7.1.159). Catalysed by inositol-1,3,4-trisphosphate 5/6-kinase / inositol-tetrakisphosphate 1-kinase: 111262704.
1D-myo-Inositol 3,4,5,6-tetrakisphosphate <=> 1D-myo-Inositol 1,3,4,5,6-pentakisphosphate. ATP + 1D-myo-Inositol 3,4,5,6-tetrakisphosphate <=> ADP + 1D-myo-Inositol 1,3,4,5,6-pentakisphosphate (R03479, EC 2.7.1.134). Catalysed by inositol-1,3,4-trisphosphate 5/6-kinase / inositol-tetrakisphosphate 1-kinase: 111262704.
D-Glucose 6-phosphate <=> 1D-myo-Inositol 3-phosphate (R07324, EC 5.5.1.4). Catalysed by myo-inositol-1-phosphate synthase: Inos (111261839).

Modules complete in this genome:
Inositol phosphate metabolism, Ins(1,3,4)P3 => phytate (M00132)
